One subsystem of EMBL GEMs Luteibacter yeojuensis SU11, a genome-scale metabolic model of Luteibacter yeojuensis SU11: 8 reactions and 11 genes.
The model file names no subsystems; reactions are grouped by the subsystem or pathway that their identifiers have in BiGG, VMH, KEGG or MetaCyc, so a group may be only a fragment of its pathway.

reaction | equation | compartment | EC | gene rule | PMID
D-serine dehydrogenase | Nicotinamide adenine dinucleotide phosphate + D-Serine <=> 2-Aminomalonate semialdehyde + H+ + Nicotinamide adenine dinucleotide phosphate - reduced | cytosol | - | WP_045831210.1 | -
L-serine dehydrogenase | Nicotinamide adenine dinucleotide phosphate + L-Serine <=> 2-Aminomalonate semialdehyde + H+ + Nicotinamide adenine dinucleotide phosphate - reduced | cytosol | 1.1.1.276 | WP_045828791.1 or WP_045831210.1 | -
Glycine hydroxymethyltransferase, reversible | L-Serine + 5,6,7,8-Tetrahydrofolate <=> Glycine + H2O + 5,10-Methylenetetrahydrofolate | cytosol | 2.1.2.1 | WP_045830597.1 | -
Glycine C-acetyltransferase | Acetyl-CoA + Glycine <=> L-2-Amino-3-oxobutanoate + Coenzyme A | cytosol | 2.3.1.37 | WP_045827924.1 or WP_045827936.1 or WP_084621515.1 | -
Phosphoglycerate dehydrogenase | 3-Phospho-D-glycerate + Nicotinamide adenine dinucleotide => 3-Phosphohydroxypyruvate + H+ + Nicotinamide adenine dinucleotide - reduced | cytosol | 1.1.1.95 | WP_045828743.1 or WP_045831018.1 | -
Phosphoserine transaminase | 3-Phosphohydroxypyruvate + L-Glutamate => 2-Oxoglutarate + O-Phospho-L-serine | cytosol | 2.6.1.52 | WP_045828598.1 | -
L-serine deaminase | L-Serine => Ammonium + Pyruvate | cytosol | 4.3.1.19 | WP_045830730.1 | -
L-threonine dehydrogenase | Nicotinamide adenine dinucleotide + L-Threonine => L-2-Amino-3-oxobutanoate + H+ + Nicotinamide adenine dinucleotide - reduced | cytosol | 1.1.1.103 | WP_084621196.1 | -

Subsystem: Glycine and Serine Metabolism